Organism: Stutzerimonas kirkiae. Proteins placed by automatic annotation (unreviewed entries).

Sub-pathway: KDO(2)-lipid A from CMP-3-deoxy-D-manno-octulosonate and lipid IV(A)
Step 3 of 4: Kdo2-lipid IVA acyltransferase (EC 2.3.1.241). Genes: lpxL (DNJ96_00995, A0A4Q9RDV3)
  an alpha-Kdo-(2->4)-alpha-Kdo-(2->6)-lipid IVA + a fatty acyl-[ACP] = an alpha-Kdo-(2->4)-alpha-Kdo-(2->6)-(acyl)-lipid IVA + holo-[ACP] [RHEA:69396]

Not placed at a step:
Other members. Genes: acpP (DNJ96_07875, A0A4Q9RAI4)

Pathway: KDO(2)-lipid A biosynthesis (glycolipid biosynthesis) in Stutzerimonas kirkiae.
